MapMan bin: Cytoskeleton organisation > microtubular network > microtubule dynamics > cortical microtubule organisation > Exocyst complex recruiting factor (VETH)
Species: Oryza sativa Kitaake
Database: MapMan bin assignment (PLAZA 5.0)
Identifier: 20.1.5.4.1
Parent bin: Cytoskeleton organisation > microtubular network > microtubule dynamics > cortical microtubule organisation

Genes assigned to this bin (3):
- OsKitaake07g155000
- OsKitaake11g047000
- OsKitaake12g050300
